Organism: Trifolium pratense
Source: MapMan bin assignment (PLAZA 5.0)

Genes assigned to this bin (2):
- TPR.G11183
- TPR.G6483

MapMan bin: RNA biosynthesis > transcriptional regulation > AP2/ERF  transcription factor superfamily > transcription factor (APD1)
Identifier: 15.5.7.4
Parent bin: RNA biosynthesis > transcriptional regulation > AP2/ERF  transcription factor superfamily
